Riboflavin metabolism - Vanderwaltozyma polyspora
KEGG pathway vpo00740
Organism: Vanderwaltozyma polyspora (Eukaryotes > Fungi > Ascomycetes > Saccharomycetes)
Projected from a reference pathway through KEGG orthologs, so not all of it need apply to this organism.
Class: Metabolism > Metabolism of cofactors and vitamins

## Riboflavin biosynthesis, fungi, GTP => riboflavin/FMN/FAD (module M00911, complete in this genome)
(1) GTP => 2,5-Diamino-6-(5-phospho-D-ribosylamino)pyrimidin-4(3H)-one. GTP + 4 H2O <=> Formate + 2,5-Diamino-6-(5-phospho-D-ribosylamino)pyrimidin-4(3H)-one + 2 Orthophosphate (R00425, EC 3.5.4.25). Catalysed by GTP cyclohydrolase II: Kpol_292p2.
(2) 2,5-Diamino-6-(5-phospho-D-ribosylamino)pyrimidin-4(3H)-one => 2,5-Diamino-6-(5-phospho-D-ribitylamino)pyrimidin-4(3H)-one. 2,5-Diamino-6-(5-phospho-D-ribosylamino)pyrimidin-4(3H)-one + NADH + H+ <=> 2,5-Diamino-6-(5-phospho-D-ribitylamino)pyrimidin-4(3H)-one + NAD+ (R09375, EC 1.1.1.302). Catalysed by 2,5-diamino-6-(ribosylamino)-4(3H)-pyrimidinone 5'-phosphate reductase: Kpol_1053p40. Alternatively: 2,5-Diamino-6-(5-phospho-D-ribosylamino)pyrimidin-4(3H)-one + NADPH + H+ <=> 2,5-Diamino-6-(5-phospho-D-ribitylamino)pyrimidin-4(3H)-one + NADP+ (R09376, EC 1.1.1.302). Catalysed by 2,5-diamino-6-(ribosylamino)-4(3H)-pyrimidinone 5'-phosphate reductase: Kpol_1053p40.
(3) 2,5-Diamino-6-(5-phospho-D-ribitylamino)pyrimidin-4(3H)-one => 5-Amino-6-(5'-phospho-D-ribitylamino)uracil. 2,5-Diamino-6-(5-phospho-D-ribitylamino)pyrimidin-4(3H)-one + H2O <=> 5-Amino-6-(5'-phospho-D-ribitylamino)uracil + Ammonia (R09377). Catalysed by tRNA pseudouridine32 synthase / 2,5-diamino-6-(5-phospho-D-ribitylamino)-pyrimidin-4(3H)-one deaminase: Kpol_1032p14.
(4) 5-Amino-6-(5'-phospho-D-ribitylamino)uracil => 5-Amino-6-(1-D-ribitylamino)uracil. Reaction R07280. No gene is listed for this step.
(5) New starting compound: D-Ribulose 5-phosphate => L-3,4-Dihydroxybutan-2-one 4-phosphate. D-Ribulose 5-phosphate <=> L-3,4-Dihydroxybutan-2-one 4-phosphate + Formate (R07281, EC 4.1.99.12). Catalysed by 3,4-dihydroxy 2-butanone 4-phosphate synthase: Kpol_495p26.
(6) 5-Amino-6-(1-D-ribitylamino)uracil + L-3,4-Dihydroxybutan-2-one 4-phosphate => 6,7-Dimethyl-8-(D-ribityl)lumazine. 5-Amino-6-(1-D-ribitylamino)uracil + L-3,4-Dihydroxybutan-2-one 4-phosphate <=> 6,7-Dimethyl-8-(D-ribityl)lumazine + 2 H2O + Orthophosphate (R04457, EC 2.5.1.78). Catalysed by 6,7-dimethyl-8-ribityllumazine synthase: Kpol_1038p10.
(7) 6,7-Dimethyl-8-(D-ribityl)lumazine => Riboflavin. 2 6,7-Dimethyl-8-(D-ribityl)lumazine <=> Riboflavin + 5-Amino-6-(1-D-ribitylamino)uracil (R00066, EC 2.5.1.9). Catalysed by riboflavin synthase: Kpol_401p9.
(8) Riboflavin => FMN. ATP + Riboflavin <=> ADP + FMN (R00549, EC 2.7.1.26). Catalysed by riboflavin kinase: Kpol_1066p1.
(9) FMN => FAD. ATP + FMN <=> Diphosphate + FAD (R00161, EC 2.7.7.2). Catalysed by FAD synthetase: Kpol_1032p23, Kpol_479p31.

## Further reactions
  FMN => Riboflavin. FMN + H2O <=> Riboflavin + Orthophosphate (R00548, EC 3.1.3.2). Catalysed by low molecular weight phosphotyrosine protein phosphatase: Kpol_1039p58.
  Dimethylallyl diphosphate => Dimethylallyl phosphate. Dimethylallyl diphosphate + H2O <=> Dimethylallyl phosphate + Orthophosphate (R12896, EC 3.6.1.-). Catalysed by ADP-ribose diphosphatase: Kpol_376p17.

## Modules complete in this genome
  Riboflavin biosynthesis, fungi, GTP => riboflavin/FMN/FAD (M00911)
